Tateyamaria omphalii DOK1-4
===========================

Carbohydrate-active enzymes of this genome, by CAZy family (locus or protein name [GenBank protein]).
Taxonomy ID: 299262
Lineage: cellular organisms; Bacteria; Pseudomonadati; Pseudomonadota; Alphaproteobacteria; Rhodobacterales; Roseobacteraceae; Tateyamaria
Glycoside Hydrolases (GH) in 30 proteins; GlycosylTransferases (GT) in 46 proteins; Polysaccharide Lyases (PL) in 1 proteins; Carbohydrate Esterases (CE) in 2 proteins; Carbohydrate-Binding Modules (CBM) in 6 proteins

GH1 (1): BWR18_00640 [APX10368.1]
GH2 (1): BWR18_02775 [APX10737.1]
GH3 (1): BWR18_08110 [APX11651.1]
GH13 (3): BWR18_00615 [APX10363.1]; BWR18_18820 [APX13503.1]; BWR18_01675 [APX10548.1]
GH23 (4): BWR18_04850 [APX13698.1]; BWR18_14675 [APX12791.1]; BWR18_14545 [APX12767.1]; BWR18_10595 [APX12078.1]
GH25 (1): BWR18_12815 [APX12462.1]
GH36 (1): BWR18_10355 [APX12037.1]
GH42 (1): BWR18_10330 [APX12032.1]
GH63 (1): BWR18_11275 [APX13837.1]
GH102 (1): BWR18_16515 [APX13108.1]
GH103 (4): BWR18_13785 [APX12635.1]; BWR18_02255 [APX13638.1]; BWR18_17420 [APX13263.1]; BWR18_10755 [APX12105.1]
GH108 (2): BWR18_19945 [APX14134.1]; BWR18_08370 [APX11694.1]
GH183 (1): BWR18_19430 [APX14038.1]
GH186 (2): BWR18_01335 [APX13611.1]; BWR18_19470 [APX14071.1]
GH188 (1): BWR18_00650 [APX10370.1]
GHnc (3): BWR18_06100 [APX11297.1]; BWR18_19360 [APX14026.1]; BWR18_17860 [APX13335.1]
GT1 (2): BWR18_00430 [APX13596.1]; BWR18_00410 [APX10331.1]
GT2 (11): BWR18_01330 [APX10494.1]; BWR18_17955 [APX13353.1]; BWR18_19380 [APX14030.1]; BWR18_21130 (fragment) [APX14344.1]; BWR18_21075 [APX14337.1]; BWR18_21190 [APX14380.1]; BWR18_05020 [APX11122.1]; BWR18_09900 [APX11953.1]; BWR18_16860 [APX13167.1]; BWR18_19385 [APX14031.1]; BWR18_20770 [APX14285.1]
GT2+GT4 (1): BWR18_21140 (fragment) [APX14350.1]
GT2+GTnc (1): BWR18_21230 [APX14363.1]
GT4 (7): BWR18_17335 [APX13248.1]; BWR18_00425 [APX10333.1]; BWR18_08900 [APX11788.1]; BWR18_20970 [APX14346.1]; BWR18_00420 [APX13595.1]; BWR18_19895 [APX14126.1]; BWR18_16875 [APX13169.1]
GT4+GT4 (1): BWR18_21145 (fragment) [APX14351.1]
GT5 (1): BWR18_18835 [APX13506.1]
GT14 (2): BWR18_16885 [APX13961.1]; BWR18_14975 [APX12845.1]
GT19 (1): BWR18_06190 [APX11313.1]
GT20 (1): BWR18_14320 [APX12728.1]
GT25 (1): BWR18_00975 [APX10430.1]
GT26 (1): BWR18_21080 [APX14338.1]
GT28 (1): BWR18_09215 [APX11839.1]
GT30 (2): BWR18_15820 [APX12985.1]; BWR18_08895 [APX11787.1]
GT51 (4): BWR18_05805 [APX11251.1]; BWR18_14920 [APX12835.1]; BWR18_17260 [APX13235.1]; BWR18_17755 [APX13984.1]
GT107+GT107 (1): BWR18_12145 [APX12346.1]
GT117 (1): BWR18_19435 [APX14039.1]
GT119 (2): BWR18_18950 [APX13527.1]; BWR18_09220 [APX11840.1]
GTnc (3): BWR18_08465 [APX11712.1]; BWR18_16880 [APX13170.1]; BWR18_08455 [APX11710.1]
PL5 (1): BWR18_20730 [APX14277.1]
CE4 (1): BWR18_18120 [APX13384.1]
CE11 (1): BWR18_09160 [APX13794.1]
CBM48+GH13 (2): BWR18_18825 [APX13504.1]; BWR18_18840 [APX13507.1]
CBM50 (3): BWR18_10065 [APX11983.1]; BWR18_04540 [APX11036.1]; BWR18_02060 [APX10615.1]
CBM50+CBM50 (1): BWR18_08565 [APX11731.1]